One subsystem of EMBL GEMs Idiomarina atlantica MCCC 1A10513, a genome-scale metabolic model of Idiomarina atlantica MCCC 1A10513: 19 reactions and 17 genes.
The model file names no subsystems; reactions are grouped by the subsystem or pathway that their identifiers have in BiGG, VMH, KEGG or MetaCyc, so a group may be only a fragment of its pathway.

reaction | equation | compartment | EC | gene rule | PMID
3-deoxy-D-arabino-heptulosonate 7-phosphate synthetase | D-Erythrose 4-phosphate + H2O + Phosphoenolpyruvate => 2-Dehydro-3-deoxy-D-arabino-heptonate 7-phosphate + Phosphate | cytosol | 2.5.1.54 | WP_034729317.1 | -
3-dehydroquinate synthase | 2-Dehydro-3-deoxy-D-arabino-heptonate 7-phosphate => 3-Dehydroquinate + Phosphate | cytosol | 4.2.3.4 | WP_034730437.1 | -
3-dehydroquinate dehydratase, irreversible | 3-Dehydroquinate => 3-Dehydroshikimate + H2O | cytosol | 4.2.1.10 | WP_034731098.1 | -
Shikimate dehydrogenase | 3-Dehydroshikimate + H+ + Nicotinamide adenine dinucleotide phosphate - reduced <=> Nicotinamide adenine dinucleotide phosphate + Shikimate | cytosol | 1.1.1.282 | WP_034733487.1 | -
Shikimate kinase | ATP + Shikimate => ADP + H+ + Shikimate 5-phosphate | cytosol | 2.7.1.71 | WP_034730440.1 | -
3-phosphoshikimate 1-carboxyvinyltransferase | Phosphoenolpyruvate + Shikimate 5-phosphate <=> 5-O-(1-Carboxyvinyl)-3-phosphoshikimate + Phosphate | cytosol | 2.5.1.19 | WP_034729622.1 | -
Chorismate synthase | 5-O-(1-Carboxyvinyl)-3-phosphoshikimate => Chorismate + Phosphate | cytosol | 4.2.3.5 | WP_034728954.1 | -
Anthranilate synthase | Chorismate + L-Glutamine => Anthranilate + L-Glutamate + H+ + Pyruvate | cytosol | 4.1.3.27 | WP_034730427.1 or (WP_034728934.1 and WP_034728939.1) | -
Anthranilate phosphoribosyltransferase | Anthranilate + 5-Phospho-alpha-D-ribose 1-diphosphate => Diphosphate + N-(5-Phospho-D-ribosyl)anthranilate | cytosol | 2.4.2.18 | WP_034728934.1 | -
Phosphoribosylanthranilate isomerase (irreversible) | N-(5-Phospho-D-ribosyl)anthranilate => 1-(2-Carboxyphenylamino)-1-deoxy-D-ribulose 5-phosphate | cytosol | 5.3.1.24 | WP_034728931.1 | -
Indole-3-glycerol-phosphate synthase | 1-(2-Carboxyphenylamino)-1-deoxy-D-ribulose 5-phosphate + H+ => C'-(3-Indolyl)-glycerol 3-phosphate + CO2 + H2O | cytosol | 4.1.1.48 | WP_034728931.1 | -
Tryptophan synthase (indoleglycerol phosphate) | C'-(3-Indolyl)-glycerol 3-phosphate + L-Serine => Glyceraldehyde 3-phosphate + H2O + L-Tryptophan | cytosol | 4.2.1.20 | WP_034728928.1 and WP_051986469.1 | -
Tryptophan synthase (indoleglycerol phosphate) | C'-(3-Indolyl)-glycerol 3-phosphate => Glyceraldehyde 3-phosphate + Indole | cytosol | 4.2.1.20 | WP_034728928.1 and WP_051986469.1 | -
Tryptophan synthase (indole) | Indole + L-Serine => H2O + L-Tryptophan | cytosol | 4.2.1.20 | WP_034728928.1 and WP_051986469.1 | -
Phenylalanine transaminase | 2-Oxoglutarate + L-Phenylalanine <=> L-Glutamate + Phenylpyruvate | cytosol | 2.6.1.9 | WP_034729625.1 or WP_081909789.1 | -
Tyrosine transaminase | 2-Oxoglutarate + L-Tyrosine <=> 3-(4-Hydroxyphenyl)pyruvate + L-Glutamate | cytosol | 2.6.1.1, 2.6.1.5, 2.6.1.57 | WP_034729625.1 or WP_081909789.1 | -
Chorismate mutase | Chorismate => Prephenate | cytosol | 5.4.99.5 | WP_034732103.1 | -
Prephenate dehydrogenase | Nicotinamide adenine dinucleotide + Prephenate => 3-(4-Hydroxyphenyl)pyruvate + CO2 + Nicotinamide adenine dinucleotide - reduced | cytosol | 1.3.1.12 | WP_034732103.1 | -
Prephenate dehydratase | H+ + Prephenate => CO2 + H2O + Phenylpyruvate | cytosol | 4.2.1.91 | WP_034733785.1 | -

Subsystem: Tyrosine, Tryptophan, and Phenylalanine Metabolism